Arginine and proline metabolism in Mesoplasma syrphidae ATCC 51578
Subsystem of EMBL GEMs Mesoplasma syrphidae ATCC 51578, a genome-scale metabolic model of Mesoplasma syrphidae ATCC 51578. It holds 7 reactions and 3 genes.
The model file names no subsystems; reactions are grouped by the subsystem or pathway that their identifiers have in BiGG, VMH, KEGG or MetaCyc, so a group may be only a fragment of its pathway.

reaction | equation | compartment | EC | gene rule | PMID
ABTA: 4-aminobutyrate transaminase | 4-Aminobutanoate + 2-Oxoglutarate → L-Glutamate + Succinic semialdehyde | cytosol | 2.6.1.19 | - | -
SSALy: Succinate-semialdehyde dehydrogenase (NADP) | H2O + Nicotinamide adenine dinucleotide phosphate + Succinic semialdehyde → 2 H+ + Nicotinamide adenine dinucleotide phosphate - reduced + Succinate | cytosol | 1.2.1.79 | WP_027048617.1 | -
AMPTASEPG: Aminopeptidase (pro-gly) | H2O + L-Prolinylglycine → Glycine + L-Proline | cytosol | - | WP_027048402.1 | -
G5SADs: L-glutamate 5-semialdehyde dehydratase (spontaneous) | L-Glutamate 5-semialdehyde → 1-Pyrroline-5-carboxylate + H+ + H2O | cytosol | - | none (spontaneous) | -
P5CR: Pyrroline-5-carboxylate reductase | 1-Pyrroline-5-carboxylate + 2 H+ + Nicotinamide adenine dinucleotide phosphate - reduced → Nicotinamide adenine dinucleotide phosphate + L-Proline | cytosol | 1.5.1.2 | WP_027048510.1 | -
P5CRx: Pyrroline-5-carboxylate reductase(nadh) | 1-Pyrroline-5-carboxylate + 2 H+ + Nicotinamide adenine dinucleotide - reduced → Nicotinamide adenine dinucleotide + L-Proline | cytosol | 1.5.99.8 | WP_027048510.1 | -
PTRCTA: Putrescine Transaminase | 2-Oxoglutarate + Putrescine → 4-Aminobutanal + L-Glutamate | cytosol | 2.6.1.82 | - | -